Riboflavin biosynthesis in Paraburkholderia graminis C4D1M

Class: Cofactor biosynthesis. Proteins placed by automatic annotation (unreviewed entries).

Sub-pathway: 2-hydroxy-3-oxobutyl phosphate from D-ribulose 5-phosphate
Step 1 of 1: 3,4-dihydroxy-2-butanone-4-phosphate synthase (EC 4.1.99.12). Genes: ribB (BgramDRAFT_3369, B1G1W6), ribB (BgramDRAFT_3594, B1G2R6)
  D-ribulose 5-phosphate = (2S)-2-hydroxy-3-oxobutyl phosphate + formate + H(+) [RHEA:18457]

Sub-pathway: 5-amino-6-(D-ribitylamino)uracil from GTP
Step 1 of 4: GTP cyclohydrolase II (EC 3.5.4.25). Genes: ribA (BgramDRAFT_6444, B1GAR6)
  GTP + 4 H2O = 2,5-diamino-6-hydroxy-4-(5-phosphoribosylamino)-pyrimidine + formate + 2 phosphate + 3 H(+) [RHEA:23704]
Step 2 of 4: diaminohydroxyphosphoribosylaminopyrimidine deaminase (EC 3.5.4.26); 5-amino-6-(5-phosphoribosylamino)uracil reductase (EC 1.1.1.193). Genes: BgramDRAFT_3598 (B1G2S0)
  2,5-diamino-6-hydroxy-4-(5-phosphoribosylamino)-pyrimidine + H2O + H(+) = 5-amino-6-(5-phospho-D-ribosylamino)uracil + NH4(+) [RHEA:21868]
  5-amino-6-(5-phospho-D-ribitylamino)uracil + NADP(+) = 5-amino-6-(5-phospho-D-ribosylamino)uracil + NADPH + H(+) [RHEA:17845]

Sub-pathway: riboflavin from 2-hydroxy-3-oxobutyl phosphate and 5-amino-6-(D-ribitylamino)uracil
Step 1 of 2: 6,7-dimethyl-8-ribityllumazine synthase (EC 2.5.1.78). Genes: BgramDRAFT_1017 (B1FUZ5), ribH (BgramDRAFT_3593, B1G2R5)
  (2S)-2-hydroxy-3-oxobutyl phosphate + 5-amino-6-(D-ribitylamino)uracil = 6,7-dimethyl-8-(1-D-ribityl)lumazine + phosphate + 2 H2O + H(+) [RHEA:26152]
